One subsystem of Gut microbiome atlas model msp_1302, a genome-scale metabolic model of unclassified Clostridiales 5 (metagenomic species pangenome msp_1302): 9 reactions.
The model file names no subsystems; reactions are grouped by the subsystem or pathway that their identifiers have in BiGG, VMH, KEGG or MetaCyc, so a group may be only a fragment of its pathway.

1. 5,10-methylenetetrahydrofolate:NADP+ oxidoreductase, EC 1.5.1.5
   NADP + 5-10-Methylenetetrahydrofolate <=> NADPH + 5-10-Methenyltetrahydrofolate  (cytosol)

2. 5,10-Methenyltetrahydrofolate 5-hydrolase(decyclizing), EC 3.5.4.9, 6.3.4.3
   H2O + 5-10-Methenyltetrahydrofolate <=> H+ + 10-Formyltetrahydrofolate  (cytosol)

3. S-Aminomethyldihydrolipoylprotein:(6S)-tetrahydrofolate, EC 2.1.2.10
   H2O + 5-10-Methenyltetrahydrofolate <=> H+ + 5-Formyltetrahydrofolate  (cytosol)

4. 5-Formyltetrahydrofolate cyclo-ligase (ADP-forming), EC 6.3.3.2
   ATP + 5-Formyltetrahydrofolate => ADP + Phosphate + 5-10-Methenyltetrahydrofolate  (cytosol)

5. rxn03005, EC 2.1.2.2
   H2O + 5-10-Methenyltetrahydrofolate + GAR => 2 H+ + Tetrahydrofolate + N-Formyl-GAR  (cytosol)

6. Formate:tetrahydrofolate ligase (ADP-forming), EC 3.5.4.9, 6.3.4.3
   ATP + Formate + Tetrahydrofolate => ADP + Phosphate + 10-Formyltetrahydrofolate  (cytosol)

7. 5,6,7,8-Tetrahydrofolate:NAD+ oxidoreductase, EC 1.5.1.3
   2 NAD + Tetrahydrofolate <=> 2 NADH + 2 H+ + Folate  (cytosol)

8. 5-methyltetrahydrofolate:NADP+ oxidoreductase, EC 1.5.1.20, 1.7.99.5
   NADPH + H+ + 5-10-Methylenetetrahydrofolate => NADP + 5-Methyltetrahydrofolate  (cytosol)

9. 5-methyltetrahydrofolate:NAD+ oxidoreductase, EC 1.5.1.20
   NADH + H+ + 5-10-Methylenetetrahydrofolate => NAD + 5-Methyltetrahydrofolate  (cytosol)

Subsystem: One carbon pool by folate